MapMan bin: RNA processing > organelle machinery > pre-mRNA splicing > plastidial RNA splicing > splicing factor (CFM3)
Species: Carpinus fangiana
Database: MapMan bin assignment (PLAZA 5.0)
Identifier: 16.11.4.1.3
Parent bin: RNA processing > organelle machinery > pre-mRNA splicing > plastidial RNA splicing

Genes assigned to this bin (1):
- Cfa008381
